Organism: Thermococcus nautili. Proteins placed by automatic annotation (unreviewed entries).

Sub-pathway: N(1)-(5-phospho-D-ribosyl)glycinamide from 5-phospho-alpha-D-ribose 1-diphosphate
Step 1 of 2: amidophosphoribosyltransferase (EC 2.4.2.14). Genes: purF (BD01_1757, W8P740)
  5-phospho-beta-D-ribosylamine + L-glutamate + diphosphate = 5-phospho-alpha-D-ribose 1-diphosphate + L-glutamine + H2O [RHEA:14905]
Step 2 of 2: phosphoribosylamine--glycine ligase (EC 6.3.4.13). Genes: purD (BD01_1748, W8P3J9)
  5-phospho-beta-D-ribosylamine + glycine + ATP = N(1)-(5-phospho-beta-D-ribosyl)glycinamide + ADP + phosphate + H(+) [RHEA:17453]

Sub-pathway: N(2)-formyl-N(1)-(5-phospho-D-ribosyl)glycinamide from N(1)-(5-phospho-D-ribosyl)glycinamide (formate route)
Step 1 of 1: phosphoribosylglycinamide formyltransferase 2 (EC 6.3.1.21). Genes: purT (BD01_1752, W8P736)
  N(1)-(5-phospho-beta-D-ribosyl)glycinamide + formate + ATP = N(2)-formyl-N(1)-(5-phospho-beta-D-ribosyl)glycinamide + ADP + phosphate + H(+) [RHEA:24829]

Sub-pathway: 5-amino-1-(5-phospho-D-ribosyl)imidazole from N(2)-formyl-N(1)-(5-phospho-D-ribosyl)glycinamide
Step 1 of 2: phosphoribosylformylglycinamidine synthase (EC 6.3.5.3). Genes: purS (BD01_1745, W8NVP3), purL (BD01_1743, W8P3J5)
  N(2)-formyl-N(1)-(5-phospho-beta-D-ribosyl)glycinamide + L-glutamine + ATP + H2O = 2-formamido-N(1)-(5-O-phospho-beta-D-ribosyl)acetamidine + L-glutamate + ADP + phosphate + H(+) [RHEA:17129]
Step 1 of 2: phosphoribosylformylglycinamidine synthase (EC 6.3.5.3); glutaminase (EC 3.5.1.2). Genes: purQ (BD01_1744, W8NW00)
  N(2)-formyl-N(1)-(5-phospho-beta-D-ribosyl)glycinamide + L-glutamine + ATP + H2O = 2-formamido-N(1)-(5-O-phospho-beta-D-ribosyl)acetamidine + L-glutamate + ADP + phosphate + H(+) [RHEA:17129]
  L-glutamine + H2O = L-glutamate + NH4(+) [RHEA:15889]
Step 2 of 2: phosphoribosylformylglycinamidine cyclo-ligase (EC 6.3.3.1). Genes: purM (BD01_1753, W8P3K3)
  2-formamido-N(1)-(5-O-phospho-beta-D-ribosyl)acetamidine + ATP = 5-amino-1-(5-phospho-beta-D-ribosyl)imidazole + ADP + phosphate + H(+) [RHEA:23032]

Sub-pathway: 5-amino-1-(5-phospho-D-ribosyl)imidazole-4-carboxylate from 5-amino-1-(5-phospho-D-ribosyl)imidazole (N5-CAIR route)
Step 2 of 2: 5-(carboxyamino)imidazole ribonucleotide mutase (EC 5.4.99.18). Genes: purE (BD01_1751, W8PMT9)
  5-carboxyamino-1-(5-phospho-D-ribosyl)imidazole + H(+) = 5-amino-1-(5-phospho-D-ribosyl)imidazole-4-carboxylate [RHEA:13193]

Sub-pathway: 5-amino-1-(5-phospho-D-ribosyl)imidazole-4-carboxamide from 5-amino-1-(5-phospho-D-ribosyl)imidazole-4-carboxylate
Step 1 of 2: phosphoribosylaminoimidazolesuccinocarboxamide synthase (EC 6.3.2.6). Genes: purC (BD01_0511, W8P085), purC (BD01_1756, W8PMU4)
  5-amino-1-(5-phospho-D-ribosyl)imidazole-4-carboxylate + L-aspartate + ATP = (2S)-2-[5-amino-1-(5-phospho-beta-D-ribosyl)imidazole-4-carboxamido]succinate + ADP + phosphate + 2 H(+) [RHEA:22628]
Step 2 of 2: adenylosuccinate lyase (EC 4.3.2.2). Genes: BD01_0890 (W8NTQ3)
  N(6)-(1,2-dicarboxyethyl)-AMP = fumarate + AMP [RHEA:16853]
  (2S)-2-[5-amino-1-(5-phospho-beta-D-ribosyl)imidazole-4-carboxamido]succinate = 5-amino-1-(5-phospho-beta-D-ribosyl)imidazole-4-carboxamide + fumarate [RHEA:23920]

Sub-pathway: 5-formamido-1-(5-phospho-D-ribosyl)imidazole-4-carboxamide from 5-amino-1-(5-phospho-D-ribosyl)imidazole-4-carboxamide (formate route)
Step 1 of 1: formate--phosphoribosylaminoimidazolecarboxamide ligase (EC 6.3.4.23). Genes: purP (BD01_1742, W8P726)
  5-amino-1-(5-phospho-beta-D-ribosyl)imidazole-4-carboxamide + formate + ATP = 5-formamido-1-(5-phospho-D-ribosyl)imidazole-4-carboxamide + ADP + phosphate [RHEA:24836]

Sub-pathway: IMP from 5-formamido-1-(5-phospho-D-ribosyl)imidazole-4-carboxamide
Step 1 of 1: IMP cyclohydrolase (EC 3.5.4.10). Genes: purO (BD01_0509, W8PJ50)
  IMP + H2O = 5-formamido-1-(5-phospho-D-ribosyl)imidazole-4-carboxamide [RHEA:18445]

Pathway: IMP biosynthesis via de novo pathway (purine metabolism) in Thermococcus nautili.
